Pathway: Tryptophan metabolism - Viridibacillus arvi
KEGG pathway vij00380
Organism: Viridibacillus arvi (Prokaryotes > Bacteria > Bacilli > Viridibacillus)
Derived from the reference map by orthology, which does not show that the pathway is active here.
Class: Metabolism > Amino acid metabolism

[Reactions]
* L-Tryptophan => L-Formylkynurenine. L-Tryptophan + Oxygen <=> L-Formylkynurenine (R00678, EC 1.13.11.11). Catalysed by tryptophan 2,3-dioxygenase: kynA (JNUCC6_01315).
* L-Formylkynurenine => L-Kynurenine. L-Formylkynurenine + H2O <=> Formate + L-Kynurenine (R01959, EC 3.5.1.9). Catalysed by arylformamidase: kynB (JNUCC6_01310).
* 3-Hydroxy-L-kynurenine => 3-Hydroxyanthranilate. 3-Hydroxy-L-kynurenine + H2O <=> 3-Hydroxyanthranilate + L-Alanine (R02668, EC 3.7.1.3). Catalysed by kynureninase: kynU (JNUCC6_01320).
* 3-Hydroxyanthranilate => Cinnavalininate. 2 3-Hydroxyanthranilate + 4 Oxygen <=> Cinnavalininate + 2 Superoxide + 2 Hydrogen peroxide + 2 H+ (R02670, EC 1.11.1.6). Catalysed by catalase: JNUCC6_09060, JNUCC6_12340, JNUCC6_12555, JNUCC6_16305.
* Indole-3-acetaldehyde => Indole-3-acetate. Indole-3-acetaldehyde + NAD+ + H2O <=> Indole-3-acetate + NADH + H+ (R02678, EC 1.2.1.3). Catalysed by aldehyde dehydrogenase (NAD+): JNUCC6_00820, JNUCC6_01965, JNUCC6_12420, JNUCC6_20805, JNUCC6_18895.
* (Indol-3-yl)acetamide => Indole-3-acetate. (Indol-3-yl)acetamide + H2O <=> Indole-3-acetate + Ammonia (R03096, EC 3.5.1.4). Catalysed by amidase: JNUCC6_06330, JNUCC6_12115.
* L-Formylkynurenine => Formylanthranilate. L-Formylkynurenine + H2O <=> Formylanthranilate + L-Alanine (R03936, EC 3.7.1.3). Catalysed by kynureninase: kynU.
* Formylanthranilate => Anthranilate. Formylanthranilate + H2O <=> Formate + Anthranilate (R00988, EC 3.5.1.9). Catalysed by arylformamidase: kynB.
* L-Kynurenine => Anthranilate. L-Kynurenine + H2O <=> Anthranilate + L-Alanine (R00987, EC 3.7.1.3). Catalysed by kynureninase: kynU.
* 2-Oxoadipate => Glutaryl-CoA. 2-Oxoadipate + CoA + NAD+ <=> Glutaryl-CoA + CO2 + NADH + H+ (R01933, EC 1.2.1.-). Catalysed by dihydrolipoyl dehydrogenase: lpdA (JNUCC6_03405), lpdA (JNUCC6_07320), lpdA (JNUCC6_19190); 2-oxoglutarate dehydrogenase E2 component (dihydrolipoamide succinyltransferase): odhB (JNUCC6_00445).
* Acetoacetyl-CoA => Acetyl-CoA. 2 Acetyl-CoA <=> CoA + Acetoacetyl-CoA (R00238, EC 2.3.1.9). Catalysed by acetyl-CoA C-acetyltransferase: JNUCC6_04425, JNUCC6_17450, JNUCC6_20755.
* 5-Hydroxy-N-formylkynurenine => 5-Hydroxykynurenine. 5-Hydroxy-N-formylkynurenine + H2O <=> 5-Hydroxykynurenine + Formate (R04911, EC 3.5.1.9). Catalysed by arylformamidase: kynB.
* 5-Hydroxyindoleacetaldehyde => 5-Hydroxyindoleacetate. 5-Hydroxyindoleacetaldehyde + NAD+ + H2O <=> 5-Hydroxyindoleacetate + H+ + NADH (R04903, EC 1.2.1.3). Catalysed by aldehyde dehydrogenase (NAD+): JNUCC6_00820, JNUCC6_01965, JNUCC6_12420, JNUCC6_20805, JNUCC6_18895.
